Oxidative phosphorylation - Robbsia andropogonis
KEGG pathway rand00190
Organism: Robbsia andropogonis (Prokaryotes > Bacteria > Betaproteobacteria > Robbsia)
Derived from the reference map by orthology, which does not show that the pathway is active here.
Only part of this genome's gene assignments is listed here.
Class: Metabolism > Energy metabolism

## Reactions
Succinate + Quinone => Fumarate + Hydroquinone. Quinone + Succinate <=> Hydroquinone + Fumarate (R02164, EC 1.3.5.1). Catalysed by succinate dehydrogenase flavoprotein subunit: sdhA (ACQUFY_06875); succinate dehydrogenase membrane anchor subunit: sdhD (ACQUFY_06870).
Ubiquinone + NADH + H+ => Ubiquinol + NAD+. Ubiquinone + NADH + H+ + 4 H+ <=> Ubiquinol + NAD+ + 4 H+ (R11945, EC 7.1.1.2). Catalysed by NADH-quinone oxidoreductase subunit F: nuoF (ACQUFY_11600); NADH-quinone oxidoreductase subunit H: nuoH (ACQUFY_11590); NADH-quinone oxidoreductase subunit I: nuoI (ACQUFY_11585); NADH-quinone oxidoreductase subunit K: nuoK (ACQUFY_11575); NADH-quinone oxidoreductase subunit L: nuoL (ACQUFY_11570); NADH-quinone oxidoreductase subunit N: nuoN (ACQUFY_11560).

## Other genes on the map
petA (ACQUFY_03180): ubiquinol-cytochrome c reductase iron-sulfur subunit [K00411; EC 7.1.1.8]
cydX (ACQUFY_01005): cytochrome bd-I ubiquinol oxidase subunit X [K00424; EC 7.1.1.7]
cydB (ACQUFY_01000): cytochrome bd ubiquinol oxidase subunit II [K00426; EC 7.1.1.7]
cydB (ACQUFY_16945): cytochrome bd ubiquinol oxidase subunit II [K00426; EC 7.1.1.7]
ppk1 (ACQUFY_06130): polyphosphate kinase [K00937; EC 2.7.4.1]
ppa (ACQUFY_14410): inorganic pyrophosphatase [K01507; EC 3.6.1.1]
atpB (ACQUFY_00465): F-type H+-transporting ATPase subunit a [K02108]
atpE (ACQUFY_00460): F-type H+-transporting ATPase subunit c [K02110]
atpA (ACQUFY_00445): F-type H+/Na+-transporting ATPase subunit alpha [K02111; EC 7.1.2.2, 7.2.2.1]
atpD (ACQUFY_00435): F-type H+/Na+-transporting ATPase subunit beta [K02112; EC 7.1.2.2, 7.2.2.1]
atpG (ACQUFY_00440): F-type H+-transporting ATPase subunit gamma [K02115]
cyoE (ACQUFY_15665): heme o synthase [K02257; EC 2.5.1.141]
cyoB (ACQUFY_05560): cytochrome o ubiquinol oxidase subunit I [K02298; EC 7.1.1.3]
cyoD (ACQUFY_05570): cytochrome o ubiquinol oxidase subunit IV [K02300]
ppk2 (ACQUFY_20475): polyphosphate kinase [K22468; EC 2.7.4.34]

## Modules complete in this genome
Succinate dehydrogenase, prokaryotes (M00149)
Cytochrome bc1 complex respiratory unit (M00151)
F-type ATPase, prokaryotes and chloroplasts (M00157)
